Protein homeostasis > ubiquitin-proteasome system > ubiquitin-fold protein conjugation > Cullin-based ubiquitylation complexes > CUL4-DDB1 E3 ubiquitin ligase complexes > substrate adaptor activities > COP1-SPA substrate adaptor subcomplex > component COP1
Setaria italica, MapMan bin assignment (PLAZA 5.0)

Identifier: 19.2.2.8.3.4.4.1
Parent bin: Protein homeostasis > ubiquitin-proteasome system > ubiquitin-fold protein conjugation > Cullin-based ubiquitylation complexes > CUL4-DDB1 E3 ubiquitin ligase complexes > substrate adaptor activities > COP1-SPA substrate adaptor subcomplex

Genes assigned to this bin (1):
- Seita.1G334800
